# Pinene, camphor and geraniol degradation - Robiginitalea biformata
KEGG pathway rbi00907
Organism: Robiginitalea biformata (Prokaryotes > Bacteria > Bacteroidota > Robiginitalea)
Genes are placed on KEGG's reference pathway by orthology. The organism may not use every step.
Class: Metabolism > Metabolism of terpenoids and polyketides

[Reactions]
  3-Hydroxy-3-(4-methylpent-3-en-1-yl)glutaryl-CoA => 7-Methyl-3-oxo-6-octenoyl-CoA. 3-Hydroxy-3-(4-methylpent-3-en-1-yl)glutaryl-CoA <=> 7-Methyl-3-oxo-6-octenoyl-CoA + Acetate (R08090, EC 4.1.3.4). Catalysed by hydroxymethylglutaryl-CoA lyase: RB2501_11347.
  7-Methyl-3-oxo-6-octenoyl-CoA => 5-Methylhex-4-enoyl-CoA. 7-Methyl-3-oxo-6-octenoyl-CoA + CoA <=> 5-Methylhex-4-enoyl-CoA + Acetyl-CoA (R08091, EC 2.3.1.16). Catalysed by acetyl-CoA acyltransferase: RB2501_00421.
  5-Methyl-3-oxo-4-hexenoyl-CoA => 3-Methylcrotonyl-CoA. 5-Methyl-3-oxo-4-hexenoyl-CoA + CoA <=> 3-Methylcrotonyl-CoA + Acetyl-CoA (R08095, EC 2.3.1.16). Catalysed by acetyl-CoA acyltransferase: RB2501_00421.
